One subsystem of Gut microbiome atlas model msp_1008, a genome-scale metabolic model of unclassified ML615J-28 Tenericutes (metagenomic species pangenome msp_1008): 10 reactions.
The model file names no subsystems; reactions are grouped by the subsystem or pathway that their identifiers have in BiGG, VMH, KEGG or MetaCyc, so a group may be only a fragment of its pathway.

reaction | equation | compartment | EC | gene rule | PMID
Glycerol:NAD+ oxidoreductase | NADH + H+ + D-Glyceraldehyde => NAD + Glycerol | cytosol | 1.1.1.1, 1.1.1.2, 1.1.1.21, 1.1.1.72 | - | -
ATP:glycerol 3-phosphotransferase | ATP + Glycerol => ADP + Glycerol-3-phosphate | cytosol | 2.7.1.30 | - | -
acyl-CoA:sn-glycerol-3-phosphate 1-O-acyltransferase | Glycerol-3-phosphate + Acyl-CoA => CoA + 1-Acyl-sn-glycerol 3-phosphate | cytosol | 2.3.1.15 | - | -
1-acylglycerol-3-phosphate O-acyltransferase | 1-Acyl-sn-glycerol 3-phosphate + Acyl-CoA => CoA + 1,2-diacyl-sn-glycerol 3-phosphate | cytosol | 2.3.1.51 | - | -
Glycerol:NADP+ oxidoreductase | NADPH + H+ + D-Glyceraldehyde => NADP + Glycerol | cytosol | 1.1.1.1, 1.1.1.2, 1.1.1.21, 1.1.1.72 | - | -
ATP:1,2-diacylglycerol 3-phosphotransferase | ATP + 1,2-Diacyl-sn-glycerol => ADP + 1,2-diacyl-sn-glycerol 3-phosphate | cytosol | 2.7.1.107 | - | -
1,2-Diacyl-sn-glycerol acylhydrolase | H2O + 1,2-Diacyl-sn-glycerol => Carboxylic acid + H+ + Glyceride | cytosol | 3.1.1.3, 3.1.1.79 | - | -
Glycerol-ester acylhydrolase | H2O + Glyceride => Carboxylic acid + H+ + Glycerol | cytosol | 3.1.1.23, 3.1.1.79 | - | -
UDPglucose:1,2-diacylglycerol 3-D-glucosyltransferase | UDP-glucose + 1,2-Diacyl-sn-glycerol <=> UDP + Glcbeta1->3acyl2Gro | cytosol | 2.4.1.157 | - | -
Diglucosyl diacylglycerol synthase | UDP-glucose + Glcbeta1->3acyl2Gro <=> UDP + Diglucosyl-diacylglycerol | cytosol | 2.4.1.- | - | -

Subsystem: Glycerolipid metabolism